A KEGG organism pathway
Organism: Alteromonas naphthalenivorans (Prokaryotes > Bacteria > other Gammaproteobacteria > Alteromonas)
The steps and any description are KEGG's general ones. This genome's genes are matched to them by orthology.

Reactions
  Phosphatidylcholine <=> Arachidonate. Phosphatidylcholine + H2O <=> 1-Acyl-sn-glycero-3-phosphocholine + Arachidonate (R01317, EC 3.1.1.4). Catalysed by phospholipase A1/A2: ambt_18045, ambt_04025; TAG lipase / steryl ester hydrolase / phospholipase A2 / LPA acyltransferase: ambt_04840.
  Leukotriene A4 => Leukotriene B4. Leukotriene A4 + H2O <=> Leukotriene B4 (R03057, EC 3.3.2.6). Catalysed by leukotriene-A4 hydrolase: ambt_14275.

This pathway is Arachidonic acid metabolism - Alteromonas naphthalenivorans.
KEGG pathway alt00590
Class: Metabolism > Lipid metabolism
